A KEGG organism pathway
Organism: Syntrophothermus lipocalidus (Prokaryotes > Bacteria > Clostridia > Syntrophothermus)
Projected from a reference pathway through KEGG orthologs, so not all of it need apply to this organism.

Reaction sequence 1
1) alpha-D-Glucose => alpha-D-Glucose 6-phosphate. ATP + alpha-D-Glucose <=> ADP + alpha-D-Glucose 6-phosphate (R01786, EC 2.7.1.2). Catalysed by glucokinase: Slip_1859.
2) alpha-D-Glucose 6-phosphate <=> D-Fructose 6-phosphate (R13199, EC 5.3.1.9). Catalysed by glucose/mannose-6-phosphate isomerase: Slip_1858.
3) D-Fructose 6-phosphate => D-Fructose 1,6-bisphosphate. ATP + D-Fructose 6-phosphate <=> ADP + D-Fructose 1,6-bisphosphate (R00756, EC 2.7.1.11). Catalysed by 6-phosphofructokinase 1: Slip_1702; ATP-dependent phosphofructokinase / diphosphate-dependent phosphofructokinase: Slip_1114.
4) D-Fructose 1,6-bisphosphate <=> Glycerone phosphate + D-Glyceraldehyde 3-phosphate (R01068, EC 4.1.2.13). Catalysed by fructose-bisphosphate aldolase, class II: Slip_2310.
5) Glycerone phosphate <=> D-Glyceraldehyde 3-phosphate. D-Glyceraldehyde 3-phosphate <=> Glycerone phosphate (R01015, EC 5.3.1.1). Catalysed by triosephosphate isomerase (TIM): Slip_1850.
6) D-Glyceraldehyde 3-phosphate <=> 3-Phospho-D-glyceroyl phosphate. D-Glyceraldehyde 3-phosphate + Orthophosphate + NAD+ <=> 3-Phospho-D-glyceroyl phosphate + NADH + H+ (R01061, EC 1.2.1.12). Catalysed by glyceraldehyde 3-phosphate dehydrogenase (phosphorylating): Slip_1852.
7) 3-Phospho-D-glyceroyl phosphate <=> 3-Phospho-D-glycerate. ATP + 3-Phospho-D-glycerate <=> ADP + 3-Phospho-D-glyceroyl phosphate (R01512, EC 2.7.2.3). Catalysed by phosphoglycerate kinase: Slip_1851.
8) 3-Phospho-D-glycerate <=> 2-Phospho-D-glycerate. 2-Phospho-D-glycerate <=> 3-Phospho-D-glycerate (R01518, EC 5.4.2.12). Catalysed by 2,3-bisphosphoglycerate-independent phosphoglycerate mutase: Slip_1849; 2,3-bisphosphoglycerate-independent phosphoglycerate mutase: Slip_0290.
9) 2-Phospho-D-glycerate <=> Phosphoenolpyruvate. 2-Phospho-D-glycerate <=> Phosphoenolpyruvate + H2O (R00658, EC 4.2.1.11). Catalysed by enolase 1/2/3: Slip_1847.
10) Phosphoenolpyruvate => Pyruvate. ATP + Pyruvate <=> ADP + Phosphoenolpyruvate (R00200, EC 2.7.1.40). Catalysed by pyruvate kinase: Slip_1701.

Further reactions
* D-Fructose 1,6-bisphosphate => D-Fructose 6-phosphate. D-Fructose 1,6-bisphosphate + H2O <=> D-Fructose 6-phosphate + Orthophosphate (R00762, EC 3.1.3.11). Catalysed by fructose-1,6-bisphosphatase II: Slip_2308.
* Pyruvate <=> Acetyl-CoA. 2 Reduced ferredoxin + Acetyl-CoA + CO2 + 2 H+ <=> 2 Oxidized ferredoxin + Pyruvate + CoA (R01196, EC 1.2.7.11). Catalysed by 2-oxoglutarate/2-oxoacid ferredoxin oxidoreductase subunit alpha: Slip_0040, Slip_1772; 2-oxoglutarate/2-oxoacid ferredoxin oxidoreductase subunit beta: Slip_0041, Slip_1762, Slip_1771.
* Enzyme N6-(dihydrolipoyl)lysine <=> Enzyme N6-(lipoyl)lysine. Enzyme N6-(dihydrolipoyl)lysine + NAD+ <=> Enzyme N6-(lipoyl)lysine + NADH + H+ (R07618, EC 1.8.1.4). Catalysed by dihydrolipoyl dehydrogenase: Slip_2184.
* beta-D-Glucose => beta-D-Glucose 6-phosphate. ATP + beta-D-Glucose <=> ADP + beta-D-Glucose 6-phosphate (R01600, EC 2.7.1.2). Catalysed by glucokinase: Slip_1859.
* alpha-D-Glucose 6-phosphate <=> beta-D-Glucose 6-phosphate (R02739, EC 5.3.1.9). Catalysed by glucose/mannose-6-phosphate isomerase: Slip_1858.
* alpha-D-Glucose 6-phosphate <=> beta-D-Fructose 6-phosphate (R02740, EC 5.3.1.9). Catalysed by glucose/mannose-6-phosphate isomerase: Slip_1858.
* D-Fructose 6-phosphate <=> D-Fructose 1,6-bisphosphate. Diphosphate + D-Fructose 6-phosphate <=> Orthophosphate + D-Fructose 1,6-bisphosphate (R00764, EC 2.7.1.90). Catalysed by ATP-dependent phosphofructokinase / diphosphate-dependent phosphofructokinase: Slip_1114.
* Pyruvate <=> Phosphoenolpyruvate. ATP + Pyruvate + Orthophosphate <=> AMP + Phosphoenolpyruvate + Diphosphate (R00206, EC 2.7.9.1). Catalysed by pyruvate, orthophosphate dikinase: Slip_1625.
* D-Glucose 1-phosphate <=> alpha-D-Glucose 6-phosphate (R00959, EC 5.4.2.2). Catalysed by phosphomannomutase / phosphoglucomutase: Slip_0765.

Compounds on the reference map, across all species
Pyruvate; Acetyl-CoA; D-Glucose; Acetate; Oxaloacetate; Thiamin diphosphate; Phosphoenolpyruvate; Acetaldehyde; D-Fructose 6-phosphate; D-Glucose 1-phosphate; Glycerone phosphate; D-Glyceraldehyde 3-phosphate; (S)-Lactate; 3-Phospho-D-glycerate; beta-D-Glucose; 3-Phospho-D-glyceroyl phosphate; alpha-D-Glucose; D-Fructose 1,6-bisphosphate; Ethanol; 2-Phospho-D-glycerate; alpha-D-Glucose 6-phosphate; 2,3-Bisphospho-D-glycerate; beta-D-Glucose 6-phosphate; Salicin; 2-(alpha-Hydroxyethyl)thiamine diphosphate; Arbutin; Arbutin 6-phosphate; Salicin 6-phosphate; Enzyme N6-(lipoyl)lysine; Enzyme N6-(dihydrolipoyl)lysine; [Dihydrolipoyllysine-residue acetyltransferase] S-acetyldihydrolipoyllysine

This pathway is Glycolysis / Gluconeogenesis - Syntrophothermus lipocalidus.
KEGG pathway slp00010
Class: Metabolism > Carbohydrate metabolism

Glycolysis is the process of converting glucose into pyruvate and generating small amounts of ATP (energy) and NADH (reducing power). It is a central pathway that produces important precursor metabolites: six-carbon compounds of glucose-6P and fructose-6P and three-carbon compounds of glycerone-P, glyceraldehyde-3P, glycerate-3P, phosphoenolpyruvate, and pyruvate. Acetyl-CoA, another important precursor metabolite, is produced by oxidative decarboxylation of pyruvate. When the enzyme genes of this pathway are examined in completely sequenced genomes, the reaction steps of three-carbon compounds from glycerone-P to pyruvate form a conserved core module, which is found in almost all organisms and which sometimes contains operon structures in bacterial genomes. Gluconeogenesis is a synthesis pathway of glucose from noncarbohydrate precursors. It is essentially a reversal of glycolysis with minor variations of alternative paths.

Modules complete in this genome
* Glycolysis, core module involving three-carbon compounds (M00002)
* Glycolysis (Embden-Meyerhof pathway), glucose => pyruvate (M00001)

Related pathways
* Citrate cycle (TCA cycle); Pentose phosphate pathway; Starch and sucrose metabolism; Pyruvate metabolism; Propanoate metabolism
